L-methionine biosynthesis via salvage pathway in Soehngenia longivitae

Class: Amino-acid biosynthesis. Proteins placed by automatic annotation (unreviewed entries).

Other members. Genes: E4100_05050 (A0A4Z0D5R8)
